Virion - Herpesvirus - Parus major (Great Tit)
KEGG pathway pmaj03266
Organism: Parus major (Great Tit) (Eukaryotes > Animals > Birds > Passeriformes)
The steps and any description are KEGG's general ones. This genome's genes are matched to them by orthology.
Class: Genetic Information Processing > Information processing in viruses

## Genes
- ITGB3 (107215302): integrin beta-3 isoform X1 [K06493]
- IDE (107206642): insulin-degrading enzyme isoform X1 [K01408; EC 3.4.24.56]
- 107214419: nectin-1-like [K06081]
- IGF2R (107202068): cation-independent mannose-6-phosphate receptor isoform X1 [K06564]
